Phytohormone action > gibberellin > biosynthesis
Allium sativum, MapMan bin assignment (PLAZA 5.0)

Identifier: 11.6.1
Parent bin: Phytohormone action > gibberellin
Child terms with annotated genes: Phytohormone action > gibberellin > biosynthesis > ent-copalyl diphosphate synthase (3); Phytohormone action > gibberellin > biosynthesis > ent-kaurene oxidase (1); Phytohormone action > gibberellin > biosynthesis > ent-kaurenoic acid oxidase (1); Phytohormone action > gibberellin > biosynthesis > gibberellin 20-oxidase (6); Phytohormone action > gibberellin > biosynthesis > gibberellin 3-oxidase (1)

Phytohormone action > gibberellin > biosynthesis > ent-copalyl diphosphate synthase (3):
- Asa2G00538
- Asa5G02081
- Asa8G05486

Phytohormone action > gibberellin > biosynthesis > ent-kaurene oxidase (1):
- Asa6G03013

Phytohormone action > gibberellin > biosynthesis > ent-kaurenoic acid oxidase (1):
- Asa6G05525

Phytohormone action > gibberellin > biosynthesis > gibberellin 20-oxidase (6):
- Asa4G02474
- Asa4G06200
- Asa5G01070
- Asa5G03623
- Asa6G02512
- Asa8G02031

Phytohormone action > gibberellin > biosynthesis > gibberellin 3-oxidase (1):
- Asa3G02513
